# Styrene degradation - Rhizobium laguerreae
KEGG pathway rlw00643
Organism: Rhizobium laguerreae (Prokaryotes > Bacteria > Alphaproteobacteria > Rhizobium)
The steps and any description are KEGG's general ones. This genome's genes are matched to them by orthology.
Class: Metabolism > Xenobiotics biodegradation and metabolism

[Reactions]
- Homogentisate => 4-Maleylacetoacetate. Homogentisate + Oxygen <=> 4-Maleylacetoacetate (R02519, EC 1.13.11.5). Catalysed by homogentisate 1,2-dioxygenase: hmgA (RlegWSM1455_07870).
- 4-Maleylacetoacetate <=> 4-Fumarylacetoacetate (R03181, EC 5.2.1.2). Catalysed by maleylacetoacetate isomerase: maiA (RlegWSM1455_11420), maiA (RlegWSM1455_07880).
- 4-Fumarylacetoacetate => Fumarate + Acetoacetate. Acetoacetate + Fumarate <=> 4-Fumarylacetoacetate + H2O (R01364, EC 3.7.1.2). Catalysed by fumarylacetoacetate (FAA) hydrolase: RlegWSM1455_07875.
- Lactoyl-CoA => (S)-Lactate. Lactoyl-CoA + Acetate <=> (S)-Lactate + Acetyl-CoA (R05508, EC 2.8.3.1). Catalysed by propionate CoA-transferase: RlegWSM1455_28935.
- Acrylonitrile => Acrylamide. Acrylamide <=> Acrylonitrile + H2O (R05379, EC 4.2.1.84). Catalysed by nitrile hydratase subunit alpha: nthA (RlegWSM1455_14015); nitrile hydratase subunit beta: nthB (RlegWSM1455_14010).
- Acrylamide => Acrylic acid. Acrylic acid + Ammonia <=> Acrylamide + H2O (R05551, EC 3.5.1.4). Catalysed by amidase: RlegWSM1455_30925, RlegWSM1455_32375, RlegWSM1455_32280.
- 3-Vinylcatechol => 2-Hydroxy-6-oxoocta-2,4,7-trienoate. 3-Vinylcatechol + Oxygen <=> 2-Hydroxy-6-oxoocta-2,4,7-trienoate (R05404, EC 1.13.11.2). Catalysed by catechol 2,3-dioxygenase: RlegWSM1455_05025.
- Phenylacetonitrile => 2-Phenylacetamide. Phenylacetonitrile + H2O <=> 2-Phenylacetamide (R07854, EC 4.2.1.84). Catalysed by nitrile hydratase subunit alpha: nthA; nitrile hydratase subunit beta: nthB.
- 2-Phenylacetamide => Phenylacetic acid. 2-Phenylacetamide + H2O <=> Phenylacetic acid + Ammonia (R02540, EC 3.5.1.4). Catalysed by amidase: RlegWSM1455_30925, RlegWSM1455_32375, RlegWSM1455_32280.
